EIF2AK4: predicted functional interactions
Reactome functional interaction network. Organism: Homo sapiens.

EIF2AK4 has a predicted functional interaction (classifier score) with EIF2A (0.89), EIF2AK1 (0.90), G3BP1 (0.88), HSP90AB1 (0.89).